ecModel_batch_improved (Yeast-Species-GEMs, ec_Dekkera_bruxellensis_GEM): Valine, leucine and isoleucine biosynthesis
Organism: Brettanomyces bruxellensis
32 reactions and 10 genes.

1. 2-oxo-4-methyl-3-carboxypentanoate decarboxylation (No1) (r_0030No1)
   (2S)-2-isopropyl-3-oxosuccinate [mitochondrion] + H+ [mitochondrion] + 2.2474e-07 prot_A0A3F2Y400 [cytoplasm] => 4-methyl-2-oxopentanoate [mitochondrion] + CO2 [mitochondrion]
   Genes: A0A3F2Y400_DEKBR

2. leucine transaminase (reversible) (No1) (r_0700_REVNo1)
   4-methyl-2-oxopentanoate [mitochondrion] + L-glutamate [mitochondrion] + 2.584e-07 prot_A0A3F2Y400 [cytoplasm] => 2-oxoglutarate [mitochondrion] + L-leucine [mitochondrion]
   Genes: A0A3F2Y400_DEKBR

3. isoleucine transaminase (No1) (r_0664No1)
   2-oxoglutarate [mitochondrion] + L-isoleucine [mitochondrion] + 2.584e-07 prot_A0A3F2Y400 [cytoplasm] => (S)-3-methyl-2-oxopentanoate [mitochondrion] + L-glutamate [mitochondrion]
   Genes: A0A3F2Y400_DEKBR

4. isoleucine transaminase (reversible) (No1) (r_0664_REVNo1)
   (S)-3-methyl-2-oxopentanoate [mitochondrion] + L-glutamate [mitochondrion] + 2.584e-07 prot_A0A3F2Y400 [cytoplasm] => 2-oxoglutarate [mitochondrion] + L-isoleucine [mitochondrion]
   Genes: A0A3F2Y400_DEKBR

5. leucine transaminase (No1) (r_0700No1)
   2-oxoglutarate [mitochondrion] + L-leucine [mitochondrion] + 3.0933e-07 prot_A0A3F2Y400 [cytoplasm] => 4-methyl-2-oxopentanoate [mitochondrion] + L-glutamate [mitochondrion]
   Genes: A0A3F2Y400_DEKBR

6. valine transaminase, mitochondiral (reversible) (No1) (r_1088_REVNo1)
   3-methyl-2-oxobutanoate [mitochondrion] + L-glutamate [mitochondrion] + 2.584e-07 prot_A0A3F2Y400 [cytoplasm] => 2-oxoglutarate [mitochondrion] + L-valine [mitochondrion]
   Genes: A0A3F2Y400_DEKBR

7. valine transaminase, mitochondiral (No1) (r_1088No1)
   2-oxoglutarate [mitochondrion] + L-valine [mitochondrion] + 2.2474e-07 prot_A0A3F2Y400 [cytoplasm] => 3-methyl-2-oxobutanoate [mitochondrion] + L-glutamate [mitochondrion]
   Genes: A0A3F2Y400_DEKBR

8. 2-isopropylmalate synthase (r_0025), EC 2.3.3.13
   3-methyl-2-oxobutanoate + acetyl-CoA + H2O => 2-isopropylmalate + CoA + H+  (mitochondrion)
   Genes: A0A3F2Y4B0_DEKBR or A0A3F2Y743_DEKBR

9. acetolactate synthase (arm) (arm_r_0097)
   H+ + 2 pyruvate => pmet_r_0097  (mitochondrion)
   Genes: (A0A3F2XZB1_DEKBR and A0A3F2Y878_DEKBR) or A0A3F2Y878_DEKBR

10. acetolactate synthase (No1) (r_0097No1)
   4.5914e-06 prot_A0A3F2XZB1 [cytoplasm] + 4.5914e-06 prot_A0A3F2Y878 [cytoplasm] + pmet_r_0097 [mitochondrion] => 2-acetyllactic acid [mitochondrion] + CO2 [mitochondrion]
   Genes: A0A3F2XZB1_DEKBR and A0A3F2Y878_DEKBR

11. acetohydroxy acid isomeroreductase (r_0096), EC 1.1.1.86
   2-acetyllactic acid + H+ + NADPH => (R)-2,3-dihydroxy-3-methylbutanoate + NADP(+)  (mitochondrion)
   Genes: A0A3F2Y1I7_DEKBR

12. dihydroxy-acid dehydratase (2,3-dihydroxy-3-methylbutanoate) (r_0352), EC 4.2.1.9
   (R)-2,3-dihydroxy-3-methylbutanoate => 3-methyl-2-oxobutanoate + H2O  (mitochondrion)
   Genes: Dekkera_bruxellensis@Seq_4064

13. acetolactate synthase (No2) (r_0097No2)
   4.5914e-06 prot_A0A3F2Y878 [cytoplasm] + pmet_r_0097 [mitochondrion] => 2-acetyllactic acid [mitochondrion] + CO2 [mitochondrion]
   Genes: A0A3F2Y878_DEKBR

14. L-threonine deaminase (No1) (r_0693No1)
   L-threonine [mitochondrion] + 9.6787e-07 prot_A0A3F2Y558 [cytoplasm] => 2-oxobutanoate [mitochondrion] + ammonium [mitochondrion]
   Genes: A0A3F2Y558_DEKBR

15. 2-aceto-2-hydroxybutanoate synthase (arm) (arm_r_0016)
   2-oxobutanoate + H+ + pyruvate => pmet_r_0016  (mitochondrion)
   Genes: (A0A3F2XZB1_DEKBR and A0A3F2Y878_DEKBR) or A0A3F2Y878_DEKBR

16. 2-aceto-2-hydroxybutanoate synthase (No1) (r_0016No1)
   pmet_r_0016 [mitochondrion] + 2.2957e-06 prot_A0A3F2XZB1 [cytoplasm] + 2.2957e-06 prot_A0A3F2Y878 [cytoplasm] => (S)-2-acetyl-2-hydroxybutanoate [mitochondrion] + CO2 [mitochondrion]
   Genes: A0A3F2XZB1_DEKBR and A0A3F2Y878_DEKBR

17. ketol-acid reductoisomerase (2-aceto-2-hydroxybutanoate) (r_0669), EC 1.1.1.86
   (S)-2-acetyl-2-hydroxybutanoate + H+ + NADPH => (2R,3R)-2,3-dihydroxy-3-methylpentanoate + NADP(+)  (mitochondrion)
   Genes: A0A3F2Y1I7_DEKBR

18. dihydroxy-acid dehydratase (2,3-dihydroxy-3-methylpentanoate) (r_0353), EC 4.2.1.9
   (2R,3R)-2,3-dihydroxy-3-methylpentanoate => (S)-3-methyl-2-oxopentanoate + H2O  (mitochondrion)
   Genes: Dekkera_bruxellensis@Seq_4064

19. 2-aceto-2-hydroxybutanoate synthase (No2) (r_0016No2)
   pmet_r_0016 [mitochondrion] + 2.2957e-06 prot_A0A3F2Y878 [cytoplasm] => (S)-2-acetyl-2-hydroxybutanoate [mitochondrion] + CO2 [mitochondrion]
   Genes: A0A3F2Y878_DEKBR

20. 2-isopropylmalate synthase (r_0024), EC 2.3.3.13
   3-methyl-2-oxobutanoate + acetyl-CoA + H2O => 2-isopropylmalate + CoA + H+  (cytoplasm)
   Genes: A0A3F2Y4B0_DEKBR or A0A3F2Y743_DEKBR

21. 2-isopropylmalate hydratase (reversible) (No1) (r_0023_REVNo1)
   2-isopropylmalate + 3.4875e-09 prot_A0A3F2Y248 => 2-isopropylmaleic acid + H2O  (cytoplasm)
   Genes: A0A3F2Y248_DEKBR

22. 2-isopropylmalate hydratase (No1) (r_0023No1)
   2-isopropylmaleic acid + H2O + 3.4875e-09 prot_A0A3F2Y248 => 2-isopropylmalate  (cytoplasm)
   Genes: A0A3F2Y248_DEKBR

23. 3-isopropylmalate dehydratase (reversible) (No1) (r_0060_REVNo1)
   2-isopropylmaleic acid + H2O + 3.4875e-09 prot_A0A3F2Y248 => (2R,3S)-3-isopropylmalate  (cytoplasm)
   Genes: A0A3F2Y248_DEKBR

24. 3-isopropylmalate dehydratase (No1) (r_0060No1)
   (2R,3S)-3-isopropylmalate + 3.4875e-09 prot_A0A3F2Y248 => 2-isopropylmaleic acid + H2O  (cytoplasm)
   Genes: A0A3F2Y248_DEKBR

25. 3-isopropylmalate dehydrogenase (No1) (r_0061No1)
   (2R,3S)-3-isopropylmalate + NAD + 6.9444e-06 prot_A0A3F2XX05 => (2S)-2-isopropyl-3-oxosuccinate + H+ + NADH  (cytoplasm)
   Genes: A0A3F2XX05_DEKBR

26. 2-oxo-4-methyl-3-carboxypentanoate decarboxylation (No1) (r_0029No1)
   (2S)-2-isopropyl-3-oxosuccinate + H+ + 2.2474e-07 prot_A0A3F2Y400 => 4-methyl-2-oxopentanoate + CO2  (cytoplasm)
   Genes: A0A3F2Y400_DEKBR

27. leucine transaminase (reversible) (No1) (r_0699_REVNo1)
   4-methyl-2-oxopentanoate + L-glutamate + 2.584e-07 prot_A0A3F2Y400 => 2-oxoglutarate + L-leucine  (cytoplasm)
   Genes: A0A3F2Y400_DEKBR

28. isoleucine transaminase (No1) (r_0663No1)
   2-oxoglutarate + L-isoleucine + 2.584e-07 prot_A0A3F2Y400 => (S)-3-methyl-2-oxopentanoate + L-glutamate  (cytoplasm)
   Genes: A0A3F2Y400_DEKBR

29. isoleucine transaminase (reversible) (No1) (r_0663_REVNo1)
   (S)-3-methyl-2-oxopentanoate + L-glutamate + 2.584e-07 prot_A0A3F2Y400 => 2-oxoglutarate + L-isoleucine  (cytoplasm)
   Genes: A0A3F2Y400_DEKBR

30. leucine transaminase (No1) (r_0699No1)
   2-oxoglutarate + L-leucine + 3.0933e-07 prot_A0A3F2Y400 => 4-methyl-2-oxopentanoate + L-glutamate  (cytoplasm)
   Genes: A0A3F2Y400_DEKBR

31. valine transaminase (reversible) (No1) (r_1087_REVNo1)
   3-methyl-2-oxobutanoate + L-glutamate + 2.584e-07 prot_A0A3F2Y400 => 2-oxoglutarate + L-valine  (cytoplasm)
   Genes: A0A3F2Y400_DEKBR

32. valine transaminase (No1) (r_1087No1)
   2-oxoglutarate + L-valine + 2.2474e-07 prot_A0A3F2Y400 => 3-methyl-2-oxobutanoate + L-glutamate  (cytoplasm)
   Genes: A0A3F2Y400_DEKBR